Organism: Sphaerobolus stellatus SS14. Proteins placed by automatic annotation (unreviewed entries).

Sub-pathway: isopentenyl diphosphate from (R)-mevalonate
Step 2 of 3: phosphomevalonate kinase (EC 2.7.4.2). Genes: M422DRAFT_257232 (A0A0C9UYJ0)
  (R)-5-phosphomevalonate + ATP = (R)-5-diphosphomevalonate + ADP [RHEA:16341]

Pathway: isopentenyl diphosphate biosynthesis via mevalonate pathway (isoprenoid biosynthesis) in Sphaerobolus stellatus SS14.
